UDP-alpha-D-glucuronate biosynthesis in Sphingobacterium siyangense

Class: Nucleotide-sugar biosynthesis. Proteins placed by automatic annotation (unreviewed entries).

Sub-pathway: UDP-alpha-D-glucuronate from UDP-alpha-D-glucose
Step 1 of 1: UDP-glucose 6-dehydrogenase (EC 1.1.1.22). Genes: BCY89_14940 (A0A420FHS8), BCY89_11105 (A0A420FMQ4)
  UDP-alpha-D-glucose + 2 NAD(+) + H2O = UDP-alpha-D-glucuronate + 2 NADH + 3 H(+) [RHEA:23596]
